RNA biosynthesis > RNA polymerase II-dependent transcription > transcription elongation > PAF1C transcription initiation and elongation complex > component VIP3/SKI8
Schrenkiella parvula, MapMan bin assignment (PLAZA 5.0)

Identifier: 15.3.5.1.6
Parent bin: RNA biosynthesis > RNA polymerase II-dependent transcription > transcription elongation > PAF1C transcription initiation and elongation complex

Genes assigned to this bin (1):
- Sp7g27640
